# Acvr2b
Organism: Mus musculus (translated from human by orthology)
Modification: phosphorylation
Protein name: Activin receptor type-2B

Substrates and sites (the sources may list a subunit or partner of the modifying enzyme):
Acvr1b: Thr206 [SIGNOR; PMID 8622651]